# RNA processing > RNA modification > thiolation > CTU1-URM1 pathway > adenylyltransferase (CNX5)

Organism: Triticum turgidum
Source: MapMan bin assignment (PLAZA 5.0)

Genes assigned to this bin (1):
- MOCS3

Identifier: 16.5.5.1.3
Parent bin: RNA processing > RNA modification > thiolation > CTU1-URM1 pathway
